thiamine diphosphate biosynthesis III (Staphylococcus) in Laminaria digitata
Subsystem of phaeogem Laminaria digitata MALE, a genome-scale metabolic model of Laminaria digitata. It holds 3 reactions and 16 genes.

- 2-(2-carboxy-4-methylthiazol-5-yl)ethyl phosphate + 4-amino-2-methyl-5-(diphosphooxymethyl)pyrimidine + 2 H+ → thiamine phosphate + CO2 + diphosphate in the cytosol. 2-methyl-4-amino-5-hydroxymethylpyrimidine-diphosphate:2-(2-carboxy-4-methylthiazol-5-yl)ethyl phosphate 2-methyl-4-aminopyrimidine-5-methenyltransferase, encoded by (L_digitata_M_contig74920_2_1) or (L_digitata_M_contig26364_1_1) or (L_digitata_M_contig88516_1_1 and L_digitata_M_contig149971_1_1) or (L_digitata_M_contig151299_1_1) or (L_digitata_M_contig99603_1_1) or (L_digitata_M_contig90593_1_1) or (L_digitata_M_contig127523_1_1) or (L_digitata_M_contig138564_1_1) or (L_digitata_M_contig123301_1_1).
- thiamine phosphate + H2O → thiamine + phosphate in the cytosol. acid phosphatase, encoded by (L_digitata_M_contig78944_1_1 and L_digitata_M_contig51_2_1 and L_digitata_M_contig19517_1_1) or (L_digitata_M_contig153471_1_1) or (L_digitata_M_contig50931_2_1).
- thiamine + ATP → H+ + thiamine diphosphate + AMP in the cytosol. ATP:thiamin pyrophosphotransferase, encoded by L_digitata_M_contig28792_1_1.